MapMan bin: Photosynthesis > photophosphorylation > photosystem II > repair and reassembly cycle > repair factor (PPL1)
Species: Vanilla planifolia
Database: MapMan bin assignment (PLAZA 5.0)
Identifier: 1.1.1.4.4
Parent bin: Photosynthesis > photophosphorylation > photosystem II > repair and reassembly cycle

Genes assigned to this bin (2):
- HPP92_027632
- HPP92_016520
